Uracil degradation via oxidative pathway in Pedococcus cremeus

Class: Pyrimidine metabolism. Proteins placed by automatic annotation (unreviewed entries).

Sub-pathway: malonate and urea from uracil
Step 2 of 3: barbiturase (EC 3.5.2.1). Genes: SAMN05216199_4007 (A0A1H9XMP5)
  barbiturate + H2O = 3-oxo-3-ureidopropanoate [RHEA:18653]
